One subsystem of 272917.10 (emmamglass/ProbioticsAndWomensHealth), a genome-scale metabolic model of Planococcus chinensis: 3 reactions and 8 genes.
The model file names no subsystems; reactions are grouped by the subsystem or pathway that their identifiers have in BiGG, VMH, KEGG or MetaCyc, so a group may be only a fragment of its pathway.
Identifiers like siv:SSIL_3486 are KEGG genes, often of other species, which seem to stand in for this genome's matching genes.

1. epsilon-Caprolactone lactonohydrolase, EC 3.1.1.-, 3.1.1.17
   2-Oxepanone + H2O -> 6-Hydroxyhexanoate + H+  (cytosol)
   Genes: siv:SSIL_3486 or gmr:GmarT_39380 or mbah:HYN46_02885 or lmoi:VV02_16325

2. N-cyclohexylformamide hydro-lyase, EC 4.2.1.103
   N-Cyclohexylformamide + H+ <-> Cyclohexyl isocyanide + H2O  (cytosol)
   Genes: mut:GVT53_01105 or llo:LLO_0768 or afi:Acife_1491

3. cyclohexanol:NAD+ oxidoreductase, EC 1.1.1.245, 1.1.1.90
   Cyclohexanone + NADH + H+ <-> Hexalin + NAD  (cytosol)
   Genes: ag:BAC80215

Genes: siv:SSIL_3486, gmr:GmarT_39380, mbah:HYN46_02885, lmoi:VV02_16325, mut:GVT53_01105, llo:LLO_0768, afi:Acife_1491, ag:BAC80215

Subsystem: Caprolactam degradation